# Cytoskeleton organisation > microfilament network > actin organisation > regulator protein (CAP1)

Organism: Quercus lobata
Source: MapMan bin assignment (PLAZA 5.0)

Genes assigned to this bin (1):
- CAP1 (cyclase associated protein 1)

Identifier: 20.2.3.2
Parent bin: Cytoskeleton organisation > microfilament network > actin organisation
